# Valine, leucine and isoleucine biosynthesis - Acinetobacter soli
KEGG pathway asol00290
Organism: Acinetobacter soli (Prokaryotes > Bacteria > other Gammaproteobacteria > Acinetobacter)
Projected from a reference pathway through KEGG orthologs, so not all of it need apply to this organism.
Class: Metabolism > Amino acid metabolism

[Valine/isoleucine biosynthesis, pyruvate => valine / 2-oxobutanoate => isoleucine (module M00019, complete in this genome)]
1. Pyruvate => (S)-2-Acetolactate. (S)-2-Acetolactate + CO2 <=> 2 Pyruvate (R00226, EC 2.2.1.6). Catalysed by acetolactate synthase I/II/III large subunit: BEN76_08640, BEN76_10625; acetolactate synthase I/III small subunit: BEN76_10620.
2. (S)-2-Acetolactate <=> 3-Hydroxy-3-methyl-2-oxobutanoic acid (R05071, EC 1.1.1.86). Catalysed by ketol-acid reductoisomerase: BEN76_10615.
3. 3-Hydroxy-3-methyl-2-oxobutanoic acid <=> (R)-2,3-Dihydroxy-3-methylbutanoate. (R)-2,3-Dihydroxy-3-methylbutanoate + NADP+ <=> 3-Hydroxy-3-methyl-2-oxobutanoic acid + NADPH + H+ (R04440, EC 1.1.1.86). Catalysed by ketol-acid reductoisomerase: BEN76_10615.
  Alternative to steps 2-3: (S)-2-Acetolactate => (R)-2,3-Dihydroxy-3-methylbutanoate. (R)-2,3-Dihydroxy-3-methylbutanoate + NADP+ <=> (S)-2-Acetolactate + NADPH + H+ (R04439, EC 1.1.1.86). Catalysed by ketol-acid reductoisomerase: BEN76_10615.
4. (R)-2,3-Dihydroxy-3-methylbutanoate => 3-Methyl-2-oxobutanoic acid. (R)-2,3-Dihydroxy-3-methylbutanoate <=> 3-Methyl-2-oxobutanoic acid + H2O (R04441, EC 4.2.1.9). Catalysed by dihydroxy-acid dehydratase: BEN76_13015, BEN76_07445.
5. 3-Methyl-2-oxobutanoic acid => L-Valine. L-Valine + 2-Oxoglutarate <=> 3-Methyl-2-oxobutanoic acid + L-Glutamate (R01214, EC 2.6.1.42). Catalysed by branched-chain amino acid aminotransferase: BEN76_15900.
6. New starting compound: 2-Oxobutanoate => (S)-2-Aceto-2-hydroxybutanoate. Pyruvate + 2-Oxobutanoate <=> (S)-2-Aceto-2-hydroxybutanoate + CO2 (R08648, EC 2.2.1.6). Catalysed by acetolactate synthase I/II/III large subunit: BEN76_08640, BEN76_10625; acetolactate synthase I/III small subunit: BEN76_10620.
7. (S)-2-Aceto-2-hydroxybutanoate <=> (R)-3-Hydroxy-3-methyl-2-oxopentanoate (R05069, EC 1.1.1.86). Catalysed by ketol-acid reductoisomerase: BEN76_10615.
8. (R)-3-Hydroxy-3-methyl-2-oxopentanoate <=> (R)-2,3-Dihydroxy-3-methylpentanoate. (R)-2,3-Dihydroxy-3-methylpentanoate + NADP+ <=> (R)-3-Hydroxy-3-methyl-2-oxopentanoate + NADPH + H+ (R05068, EC 1.1.1.86). Catalysed by ketol-acid reductoisomerase: BEN76_10615.
9. (R)-2,3-Dihydroxy-3-methylpentanoate => (S)-3-Methyl-2-oxopentanoic acid. (R)-2,3-Dihydroxy-3-methylpentanoate <=> (S)-3-Methyl-2-oxopentanoic acid + H2O (R05070, EC 4.2.1.9). Catalysed by dihydroxy-acid dehydratase: BEN76_13015, BEN76_07445.
10. (S)-3-Methyl-2-oxopentanoic acid => L-Isoleucine. L-Isoleucine + 2-Oxoglutarate <=> (S)-3-Methyl-2-oxopentanoic acid + L-Glutamate (R02199, EC 2.6.1.42). Catalysed by branched-chain amino acid aminotransferase: BEN76_15900.

[Leucine biosynthesis, 2-oxoisovalerate => 2-oxoisocaproate (module M00432, complete in this genome)]
1. 3-Methyl-2-oxobutanoic acid + Acetyl-CoA => alpha-Isopropylmalate. alpha-Isopropylmalate + CoA <=> Acetyl-CoA + 3-Methyl-2-oxobutanoic acid + H2O (R01213, EC 2.3.3.13). Catalysed by 2-isopropylmalate synthase: BEN76_15590.
2. alpha-Isopropylmalate <=> (2R,3S)-3-Isopropylmalate. alpha-Isopropylmalate <=> 2-Isopropylmaleate + H2O (R03968, EC 4.2.1.33). Catalysed by 3-isopropylmalate/(R)-2-methylmalate dehydratase large subunit: BEN76_15325; 3-isopropylmalate/(R)-2-methylmalate dehydratase small subunit: BEN76_15330. Then: (2R,3S)-3-Isopropylmalate <=> 2-Isopropylmaleate + H2O (R04001, EC 4.2.1.33). Catalysed by 3-isopropylmalate/(R)-2-methylmalate dehydratase large subunit: BEN76_15325; 3-isopropylmalate/(R)-2-methylmalate dehydratase small subunit: BEN76_15330.
3. (2R,3S)-3-Isopropylmalate => 4-Methyl-2-oxopentanoate. (2R,3S)-3-Isopropylmalate + NAD+ <=> (2S)-2-Isopropyl-3-oxosuccinate + NADH + H+ (R04426, EC 1.1.1.85). Catalysed by 3-isopropylmalate dehydrogenase: BEN76_15340. Then: 4-Methyl-2-oxopentanoate + CO2 <=> (2S)-2-Isopropyl-3-oxosuccinate (R01652). Non-enzymatic.

[Isoleucine biosynthesis, pyruvate => 2-oxobutanoate (module M00535, partly present)]
1. Pyruvate => (R)-2-Methylmalate. Reaction R07399. No gene is listed for this step.
2. (R)-2-Methylmalate => 2-Methylmaleate. (R)-2-Methylmalate <=> 2-Methylmaleate + H2O (R03896, EC 4.2.1.35). Catalysed by 3-isopropylmalate/(R)-2-methylmalate dehydratase large subunit: BEN76_15325; 3-isopropylmalate/(R)-2-methylmalate dehydratase small subunit: BEN76_15330.
3. 2-Methylmaleate => D-erythro-3-Methylmalate. 2-Methylmaleate + H2O <=> D-erythro-3-Methylmalate (R03898, EC 4.2.1.35). Catalysed by 3-isopropylmalate/(R)-2-methylmalate dehydratase large subunit: BEN76_15325; 3-isopropylmalate/(R)-2-methylmalate dehydratase small subunit: BEN76_15330.
4. D-erythro-3-Methylmalate => 2-Oxobutanoate. 2-Oxobutanoate + CO2 + NADH + H+ <=> D-erythro-3-Methylmalate + NAD+ (R00994, EC 1.1.1.85). Catalysed by 3-isopropylmalate dehydrogenase: BEN76_15340.

[Further reactions]
  L-Threonine => 2-Oxobutanoate. L-Threonine <=> 2-Oxobutanoate + Ammonia (R00996, EC 4.3.1.19). Catalysed by threonine dehydratase: BEN76_07150.
  3-Methyl-2-oxobutanoic acid <=> L-Valine. L-Valine + Pyruvate <=> 3-Methyl-2-oxobutanoic acid + L-Alanine (R01215, EC 2.6.1.66). Catalysed by alanine-synthesizing transaminase: BEN76_06560.
  L-Leucine <=> 4-Methyl-2-oxopentanoate. L-Leucine + 2-Oxoglutarate <=> 4-Methyl-2-oxopentanoate + L-Glutamate (R01090, EC 2.6.1.42). Catalysed by branched-chain amino acid aminotransferase: BEN76_15900.

[Modules complete in this genome]
  Valine/isoleucine biosynthesis, pyruvate => valine / 2-oxobutanoate => isoleucine (M00019)
  Isoleucine biosynthesis, threonine => 2-oxobutanoate => isoleucine (M00570)
  Leucine biosynthesis, 2-oxoisovalerate => 2-oxoisocaproate (M00432)
